Organism: Halosimplex rubrum. Proteins placed by automatic annotation (unreviewed entries).

Other members. Genes: ctaD (HZS55_11925, A0A7D5P372)

Pathway: oxidative phosphorylation (energy metabolism) in Halosimplex rubrum.
